CTP biosynthesis via salvage pathway in [Borrelia] chilensis

Class: Pyrimidine metabolism. Proteins placed by automatic annotation (unreviewed entries).

Sub-pathway: CTP from cytidine
Step 1 of 3: uridine/cytidine kinase (EC 2.7.1.48). Genes: udk (OY14_00075, A0A0A7UUU1)
  uridine + ATP = UMP + ADP + H(+) [RHEA:16825]
  cytidine + ATP = CMP + ADP + H(+) [RHEA:24674]
